Organism: Litorivita pollutaquae. Proteins placed by automatic annotation (unreviewed entries).

Sub-pathway: GMP from XMP (L-Gln route)
Step 1 of 1: GMP synthase (glutamine-hydrolyzing) (EC 6.3.5.2). Genes: guaA (DI396_05035, A0A2V4N1G5)
  XMP + L-glutamine + ATP + H2O = GMP + L-glutamate + AMP + diphosphate + 2 H(+) [RHEA:11680]

Pathway: GMP biosynthesis (purine metabolism) in Litorivita pollutaquae.
